MapMan bin: Protein modification > S-nitrosylation > S-nitrosoglutathione reductase (GSNOR)
Species: Trifolium pratense
Database: MapMan bin assignment (PLAZA 5.0)
Identifier: 18.7.1
Parent bin: Protein modification > S-nitrosylation

Genes assigned to this bin (1):
- TPR.G30852
